L-valine biosynthesis in Pseudomonas laurylsulfativorans

Class: Amino-acid biosynthesis. Proteins placed by automatic annotation (unreviewed entries).

Sub-pathway: L-valine from pyruvate
Step 1 of 4: acetolactate synthase (EC 2.2.1.6). Genes: B0D71_20300 (A0A2S3VJZ4), B0D71_20305 (A0A2S3VKL6)
  2 pyruvate + H(+) = (2S)-2-acetolactate + CO2 [RHEA:25249]
Step 2 of 4: ketol-acid reductoisomerase (NADP(+)) (EC 1.1.1.86); ketol-acid reductoisomerase [NAD(P)(+)] (EC 1.1.1.383). Genes: ilvC (B0D71_20295, A0A2S3VJY7)
  (2R)-2,3-dihydroxy-3-methylbutanoate + NADP(+) = (2S)-2-acetolactate + NADPH + H(+) [RHEA:22068]
  (2R,3R)-2,3-dihydroxy-3-methylpentanoate + NADP(+) = (S)-2-ethyl-2-hydroxy-3-oxobutanoate + NADPH + H(+) [RHEA:13493]
Step 3 of 4: dihydroxy-acid dehydratase (EC 4.2.1.9). Genes: ilvD (B0D71_30060, A0A2S3VG25), ilvD (B0D71_16630, A0A2S3VLN8)
  (2R,3R)-2,3-dihydroxy-3-methylpentanoate = (S)-3-methyl-2-oxopentanoate + H2O [RHEA:27694]
  (2R)-2,3-dihydroxy-3-methylbutanoate = 3-methyl-2-oxobutanoate + H2O [RHEA:24809]
Step 4 of 4: branched-chain-amino-acid transaminase (EC 2.6.1.42). Genes: ilvE (B0D71_07450, A0A2S3VTF2), B0D71_04770 (A0A2S3VW04)
  L-leucine + 2-oxoglutarate = 4-methyl-2-oxopentanoate + L-glutamate [RHEA:18321]
  L-valine + 2-oxoglutarate = 3-methyl-2-oxobutanoate + L-glutamate [RHEA:24813]
  L-isoleucine + 2-oxoglutarate = (S)-3-methyl-2-oxopentanoate + L-glutamate [RHEA:24801]
